Pyridoxal 5'-phosphate salvage in Callorhinus ursinus

Class: Cofactor metabolism. Proteins placed by automatic annotation (unreviewed entries).

Sub-pathway: pyridoxal 5'-phosphate from pyridoxal
Step 1 of 1: pyridoxal kinase (EC 2.7.1.35). Genes: PDXK (A0A3Q7NEY4)
  pyridoxal + ATP = pyridoxal 5'-phosphate + ADP + H(+) [RHEA:10224]
  pyridoxine + ATP = pyridoxine 5'-phosphate + ADP + H(+) [RHEA:25108]
  pyridoxamine + ATP = pyridoxamine 5'-phosphate + ADP + H(+) [RHEA:25104]

Sub-pathway: pyridoxal 5'-phosphate from pyridoxine 5'-phosphate
Step 1 of 1: pyridoxal 5'-phosphate synthase (EC 1.4.3.5). Genes: PNPO (A0A3Q7N248)
  pyridoxine 5'-phosphate + O2 = pyridoxal 5'-phosphate + H2O2 [RHEA:15149]
  pyridoxamine 5'-phosphate + O2 + H2O = pyridoxal 5'-phosphate + H2O2 + NH4(+) [RHEA:15817]
